Pathway: Glycolysis / Gluconeogenesis - Arachidicoccus ginsenosidivorans
KEGG pathway agi00010
Organism: Arachidicoccus ginsenosidivorans (Prokaryotes > Bacteria > Bacteroidota > Arachidicoccus)
The steps and any description are KEGG's general ones. This genome's genes are matched to them by orthology.
Class: Metabolism > Carbohydrate metabolism

Glycolysis (Embden-Meyerhof pathway), glucose => pyruvate (module M00001, complete in this genome)
Step 1: alpha-D-Glucose => alpha-D-Glucose 6-phosphate. ATP + alpha-D-Glucose <=> ADP + alpha-D-Glucose 6-phosphate (R01786, EC 2.7.1.2). Catalysed by glucokinase: FSB73_14795, FSB73_19965.
Step 2: alpha-D-Glucose 6-phosphate <=> D-Fructose 6-phosphate (R13199, EC 5.3.1.9). Catalysed by glucose-6-phosphate isomerase: FSB73_15620.
Step 3: D-Fructose 6-phosphate => D-Fructose 1,6-bisphosphate. ATP + D-Fructose 6-phosphate <=> ADP + D-Fructose 1,6-bisphosphate (R00756, EC 2.7.1.11). Catalysed by 6-phosphofructokinase 1: pfkA (FSB73_14100).
Step 4: D-Fructose 1,6-bisphosphate <=> Glycerone phosphate + D-Glyceraldehyde 3-phosphate (R01068, EC 4.1.2.13). Catalysed by fructose-bisphosphate aldolase, class II: fbaA (FSB73_17205).
Step 5: Glycerone phosphate <=> D-Glyceraldehyde 3-phosphate. D-Glyceraldehyde 3-phosphate <=> Glycerone phosphate (R01015, EC 5.3.1.1). Catalysed by triosephosphate isomerase (TIM): FSB73_11565.
Step 6: D-Glyceraldehyde 3-phosphate <=> 3-Phospho-D-glyceroyl phosphate. D-Glyceraldehyde 3-phosphate + Orthophosphate + NAD+ <=> 3-Phospho-D-glyceroyl phosphate + NADH + H+ (R01061, EC 1.2.1.12). Catalysed by glyceraldehyde 3-phosphate dehydrogenase (phosphorylating): gap (FSB73_00885), gap (FSB73_08860).
Step 7: 3-Phospho-D-glyceroyl phosphate <=> 3-Phospho-D-glycerate. ATP + 3-Phospho-D-glycerate <=> ADP + 3-Phospho-D-glyceroyl phosphate (R01512, EC 2.7.2.3). Catalysed by phosphoglycerate kinase: FSB73_10035.
Step 8: 3-Phospho-D-glycerate <=> 2-Phospho-D-glycerate. 2-Phospho-D-glycerate <=> 3-Phospho-D-glycerate (R01518, EC 5.4.2.11). Catalysed by 2,3-bisphosphoglycerate-dependent phosphoglycerate mutase: FSB73_17990.
Step 9: 2-Phospho-D-glycerate <=> Phosphoenolpyruvate. 2-Phospho-D-glycerate <=> Phosphoenolpyruvate + H2O (R00658, EC 4.2.1.11). Catalysed by enolase 1/2/3: FSB73_15310.
Step 10: Phosphoenolpyruvate => Pyruvate. ATP + Pyruvate <=> ADP + Phosphoenolpyruvate (R00200, EC 2.7.1.40). Catalysed by pyruvate kinase: pyk (FSB73_14105).

Gluconeogenesis, oxaloacetate => fructose-6P (module M00003, complete in this genome)
Step 1: Oxaloacetate => Phosphoenolpyruvate. ATP + Oxaloacetate <=> ADP + Phosphoenolpyruvate + CO2 (R00341, EC 4.1.1.49). Catalysed by phosphoenolpyruvate carboxykinase (ATP): pckA (FSB73_13840).
Step 2: Phosphoenolpyruvate <=> 2-Phospho-D-glycerate. Reaction R00658 (FSB73_15310), as in step 9 of module M00001.
Step 3: 2-Phospho-D-glycerate <=> 3-Phospho-D-glycerate. Reaction R01518 (FSB73_17990), as in step 8 of module M00001.
Step 4: 3-Phospho-D-glycerate <=> 3-Phospho-D-glyceroyl phosphate. Reaction R01512 (FSB73_10035), as in step 7 of module M00001.
Step 5: 3-Phospho-D-glyceroyl phosphate <=> D-Glyceraldehyde 3-phosphate. Reaction R01061 (gap), as in step 6 of module M00001.
Step 6: D-Glyceraldehyde 3-phosphate <=> Glycerone phosphate. Reaction R01015 (FSB73_11565), as in step 5 of module M00001.
Step 7: Glycerone phosphate + D-Glyceraldehyde 3-phosphate <=> D-Fructose 1,6-bisphosphate. Reaction R01068 (fbaA), as in step 4 of module M00001.
Step 8: D-Fructose 1,6-bisphosphate => D-Fructose 6-phosphate. D-Fructose 1,6-bisphosphate + H2O <=> D-Fructose 6-phosphate + Orthophosphate (R00762, EC 3.1.3.11). Catalysed by fructose-1,6-bisphosphatase I: FSB73_09285.

Further reactions
* Pyruvate + Thiamin diphosphate => 2-(alpha-Hydroxyethyl)thiamine diphosphate. Pyruvate + Thiamin diphosphate <=> 2-(alpha-Hydroxyethyl)thiamine diphosphate + CO2 (R00014, EC 1.2.4.1). Catalysed by pyruvate dehydrogenase E1 component subunit beta: FSB73_15820.
* 2-(alpha-Hydroxyethyl)thiamine diphosphate + Enzyme N6-(lipoyl)lysine <=> [Dihydrolipoyllysine-residue acetyltransferase] S-acetyldihydrolipoyllysine + Thiamin diphosphate (R03270, EC 1.2.4.1). Catalysed by pyruvate dehydrogenase E1 component subunit beta: FSB73_15820.
* [Dihydrolipoyllysine-residue acetyltransferase] S-acetyldihydrolipoyllysine <=> Acetyl-CoA + Enzyme N6-(dihydrolipoyl)lysine. Acetyl-CoA + Enzyme N6-(dihydrolipoyl)lysine <=> CoA + [Dihydrolipoyllysine-residue acetyltransferase] S-acetyldihydrolipoyllysine (R02569, EC 2.3.1.12). Catalysed by pyruvate dehydrogenase E2 component (dihydrolipoyllysine-residue acetyltransferase): FSB73_12570.
* Enzyme N6-(dihydrolipoyl)lysine <=> Enzyme N6-(lipoyl)lysine. Enzyme N6-(dihydrolipoyl)lysine + NAD+ <=> Enzyme N6-(lipoyl)lysine + NADH + H+ (R07618, EC 1.8.1.4). Catalysed by dihydrolipoyl dehydrogenase: lpdA (FSB73_01625).
* alpha-D-Glucose <=> beta-D-Glucose (R01602, EC 5.1.3.3). Catalysed by aldose 1-epimerase: FSB73_05660, FSB73_07220, FSB73_08765, FSB73_09270.
* beta-D-Glucose => beta-D-Glucose 6-phosphate. ATP + beta-D-Glucose <=> ADP + beta-D-Glucose 6-phosphate (R01600, EC 2.7.1.2). Catalysed by glucokinase: FSB73_14795, FSB73_19965.
* alpha-D-Glucose 6-phosphate <=> beta-D-Glucose 6-phosphate (R02739, EC 5.3.1.9). Catalysed by glucose-6-phosphate isomerase: FSB73_15620.
* alpha-D-Glucose 6-phosphate <=> beta-D-Fructose 6-phosphate (R02740, EC 5.3.1.9). Catalysed by glucose-6-phosphate isomerase: FSB73_15620.
* Acetate => Acetyl-CoA. ATP + Acetate + CoA <=> AMP + Diphosphate + Acetyl-CoA (R00235, EC 6.2.1.1). Catalysed by acetyl-CoA synthetase: acs (FSB73_07160).
* D-Glucose 1-phosphate => alpha-D-Glucose. D-Glucose 1-phosphate + H2O <=> alpha-D-Glucose + Orthophosphate (R00947, EC 3.1.3.10). Catalysed by glucose-1-phosphatase: FSB73_07930.

Modules complete in this genome
* Glycolysis, core module involving three-carbon compounds (M00002)
* Gluconeogenesis, oxaloacetate => fructose-6P (M00003)
* Glycolysis (Embden-Meyerhof pathway), glucose => pyruvate (M00001)
